A KEGG organism pathway
Organism: Deinococcus irradiatisoli (Prokaryotes > Bacteria > Deinococcota > Deinococcus)
The steps and any description are KEGG's general ones. This genome's genes are matched to them by orthology.

Reaction sequence 1 (genes listed for only part of it)
1) Palmitoyl-CoA => trans-Hexadec-2-enoyl-CoA. Palmitoyl-CoA + FAD <=> trans-Hexadec-2-enoyl-CoA + FADH2 (R01279, EC 1.3.8.7). Catalysed by acyl-CoA dehydrogenase: DKM44_07130.
2) trans-Hexadec-2-enoyl-CoA <=> (S)-3-Hydroxyhexadecanoyl-CoA. Reaction R04738. No gene is listed for this step.
3) (S)-3-Hydroxyhexadecanoyl-CoA <=> 3-Oxopalmitoyl-CoA. (S)-3-Hydroxyhexadecanoyl-CoA + NAD+ <=> 3-Oxopalmitoyl-CoA + NADH + H+ (R04737, EC 1.1.1.35). Catalysed by 3-hydroxyacyl-CoA dehydrogenase: DKM44_03570, DKM44_03745.
4) 3-Oxopalmitoyl-CoA <=> Tetradecanoyl-CoA + Acetyl-CoA. Tetradecanoyl-CoA + Acetyl-CoA <=> CoA + 3-Oxopalmitoyl-CoA (R03991, EC 2.3.1.16). Catalysed by acetyl-CoA acyltransferase: DKM44_03580, DKM44_03735.
5) Tetradecanoyl-CoA => trans-Tetradec-2-enoyl-CoA. Tetradecanoyl-CoA + FAD <=> trans-Tetradec-2-enoyl-CoA + FADH2 (R03990, EC 1.3.8.7). Catalysed by acyl-CoA dehydrogenase: DKM44_07130.
6) trans-Tetradec-2-enoyl-CoA <=> (S)-3-Hydroxytetradecanoyl-CoA. Reaction R04740. No gene is listed for this step.
7) (S)-3-Hydroxytetradecanoyl-CoA <=> 3-Oxotetradecanoyl-CoA. (S)-3-Hydroxytetradecanoyl-CoA + NAD+ <=> 3-Oxotetradecanoyl-CoA + NADH (R04739, EC 1.1.1.35). Catalysed by 3-hydroxyacyl-CoA dehydrogenase: DKM44_03570, DKM44_03745.
8) 3-Oxotetradecanoyl-CoA <=> Lauroyl-CoA + Acetyl-CoA. Lauroyl-CoA + Acetyl-CoA <=> CoA + 3-Oxotetradecanoyl-CoA (R03858, EC 2.3.1.16). Catalysed by acetyl-CoA acyltransferase: DKM44_03580, DKM44_03735.
9) Lauroyl-CoA => 2-trans-Dodecenoyl-CoA. Lauroyl-CoA + FAD <=> 2-trans-Dodecenoyl-CoA + FADH2 (R03857, EC 1.3.8.7). Catalysed by acyl-CoA dehydrogenase: DKM44_07130.
10) 2-trans-Dodecenoyl-CoA <=> (S)-3-Hydroxydodecanoyl-CoA. Reaction R04170. No gene is listed for this step.
11) (S)-3-Hydroxydodecanoyl-CoA <=> 3-Oxododecanoyl-CoA. (S)-3-Hydroxydodecanoyl-CoA + NAD+ <=> 3-Oxododecanoyl-CoA + NADH + H+ (R04741, EC 1.1.1.35). Catalysed by 3-hydroxyacyl-CoA dehydrogenase: DKM44_03570, DKM44_03745.
12) 3-Oxododecanoyl-CoA <=> Decanoyl-CoA + Acetyl-CoA. Decanoyl-CoA + Acetyl-CoA <=> CoA + 3-Oxododecanoyl-CoA (R04742, EC 2.3.1.16). Catalysed by acetyl-CoA acyltransferase: DKM44_03580, DKM44_03735.
13) Decanoyl-CoA => trans-Dec-2-enoyl-CoA. Decanoyl-CoA + FAD <=> trans-Dec-2-enoyl-CoA + FADH2 (R04754, EC 1.3.8.7). Catalysed by acyl-CoA dehydrogenase: DKM44_07130.
14) trans-Dec-2-enoyl-CoA <=> (S)-Hydroxydecanoyl-CoA. Reaction R04744. No gene is listed for this step.
15) (S)-Hydroxydecanoyl-CoA <=> 3-Oxodecanoyl-CoA. (S)-Hydroxydecanoyl-CoA + NAD+ <=> 3-Oxodecanoyl-CoA + NADH + H+ (R04743, EC 1.1.1.35). Catalysed by 3-hydroxyacyl-CoA dehydrogenase: DKM44_03570, DKM44_03745.
16) 3-Oxodecanoyl-CoA <=> Octanoyl-CoA + Acetyl-CoA. Octanoyl-CoA + Acetyl-CoA <=> CoA + 3-Oxodecanoyl-CoA (R03778, EC 2.3.1.16). Catalysed by acetyl-CoA acyltransferase: DKM44_03580, DKM44_03735.
17) Octanoyl-CoA => trans-Oct-2-enoyl-CoA. Octanoyl-CoA + FAD <=> trans-Oct-2-enoyl-CoA + FADH2 (R03777, EC 1.3.8.7). Catalysed by acyl-CoA dehydrogenase: DKM44_07130.
18) trans-Oct-2-enoyl-CoA <=> (S)-3-Hydroxyoctanoyl-CoA. Reaction R04746. No gene is listed for this step.
19) (S)-3-Hydroxyoctanoyl-CoA <=> 3-Oxooctanoyl-CoA. (S)-3-Hydroxyoctanoyl-CoA + NAD+ <=> 3-Oxooctanoyl-CoA + NADH + H+ (R04745, EC 1.1.1.35). Catalysed by 3-hydroxyacyl-CoA dehydrogenase: DKM44_03570, DKM44_03745.
20) 3-Oxooctanoyl-CoA <=> Hexanoyl-CoA + Acetyl-CoA. Hexanoyl-CoA + Acetyl-CoA <=> CoA + 3-Oxooctanoyl-CoA (R04747, EC 2.3.1.16). Catalysed by acetyl-CoA acyltransferase: DKM44_03580, DKM44_03735.
21) Hexanoyl-CoA => trans-Hex-2-enoyl-CoA. Hexanoyl-CoA + FAD <=> trans-Hex-2-enoyl-CoA + FADH2 (R04751, EC 1.3.8.7). Catalysed by acyl-CoA dehydrogenase: DKM44_07130.
22) trans-Hex-2-enoyl-CoA <=> (S)-Hydroxyhexanoyl-CoA. Reaction R04749. No gene is listed for this step.
23) (S)-Hydroxyhexanoyl-CoA <=> 3-Oxohexanoyl-CoA. (S)-Hydroxyhexanoyl-CoA + NAD+ <=> 3-Oxohexanoyl-CoA + NADH + H+ (R04748, EC 1.1.1.35). Catalysed by 3-hydroxyacyl-CoA dehydrogenase: DKM44_03570, DKM44_03745.
24) 3-Oxohexanoyl-CoA <=> Butanoyl-CoA + Acetyl-CoA. Acetyl-CoA + Butanoyl-CoA <=> CoA + 3-Oxohexanoyl-CoA (R01177, EC 2.3.1.16, 2.3.1.9). Catalysed by acetyl-CoA C-acetyltransferase: DKM44_03580; acetyl-CoA acyltransferase: DKM44_03580, DKM44_03735.
25) Butanoyl-CoA => Crotonoyl-CoA. Butanoyl-CoA + FAD <=> FADH2 + Crotonoyl-CoA (R01175, EC 1.3.8.7). Catalysed by acyl-CoA dehydrogenase: DKM44_07130.
26) Crotonoyl-CoA <=> (S)-3-Hydroxybutanoyl-CoA. Reaction R03026. No gene is listed for this step.
27) (S)-3-Hydroxybutanoyl-CoA <=> Acetoacetyl-CoA. (S)-3-Hydroxybutanoyl-CoA + NAD+ <=> Acetoacetyl-CoA + NADH + H+ (R01975, EC 1.1.1.35). Catalysed by 3-hydroxyacyl-CoA dehydrogenase: DKM44_03570, DKM44_03745.
28) Acetoacetyl-CoA <=> Acetyl-CoA. 2 Acetyl-CoA <=> CoA + Acetoacetyl-CoA (R00238, EC 2.3.1.16, 2.3.1.9). Catalysed by acetyl-CoA C-acetyltransferase: DKM44_03580; acetyl-CoA acyltransferase: DKM44_03580, DKM44_03735.

Further reactions
Hexadecanoic acid <=> Palmitoyl-CoA. ATP + Hexadecanoic acid + CoA <=> AMP + Palmitoyl-CoA + Diphosphate (R01280, EC 6.2.1.3). Catalysed by long-chain-fatty-acid---CoA ligase: DKM44_02630.
Glutaryl-CoA => Crotonoyl-CoA. Glutaryl-CoA + FAD <=> FADH2 + Crotonoyl-CoA + CO2 (R02487, EC 1.3.8.6). Catalysed by glutaryl-CoA dehydrogenase: DKM44_05050, DKM44_09115.
Primary alcohol <=> Aldehyde. Primary alcohol + NAD+ <=> Aldehyde + NADH + H+ (R00623, EC 1.1.1.1). Catalysed by alcohol dehydrogenase, propanol-preferring: DKM44_01055.
Aldehyde <=> Fatty acid. Aldehyde + NAD+ + H2O <=> Fatty acid + NADH + H+ (R00631, EC 1.2.1.3). Catalysed by aldehyde dehydrogenase (NAD+): DKM44_06720.

This pathway is Fatty acid degradation - Deinococcus irradiatisoli.
KEGG pathway dez00071
Class: Metabolism > Lipid metabolism

Modules complete in this genome
beta-Oxidation, acyl-CoA synthesis (M00086)
